Pentose phosphate pathway in Chitinophaga varians

Class: Carbohydrate degradation. Proteins placed by automatic annotation (unreviewed entries).

Sub-pathway: D-ribose 5-phosphate from D-ribulose 5-phosphate (non-oxidative stage)
Step 1 of 1: ribose-5-phosphate isomerase (EC 5.3.1.6). Genes: rpiA (HGH92_22550, A0A847RW80)
  aldehydo-D-ribose 5-phosphate = D-ribulose 5-phosphate [RHEA:14657]

Sub-pathway: D-ribulose 5-phosphate from D-glucose 6-phosphate (oxidative stage)
Step 1 of 3: glucose-6-phosphate dehydrogenase (NADP(+)) (EC 1.1.1.49); glucose-6-phosphate dehydrogenase [NAD(P)(+)] (EC 1.1.1.363). Genes: zwf (HGH92_18865, A0A847S0H4), zwf (HGH92_14900, A0A847S226)
  D-glucose 6-phosphate + NADP(+) = 6-phospho-D-glucono-1,5-lactone + NADPH + H(+) [RHEA:15841]
Step 2 of 3: 6-phosphogluconolactonase (EC 3.1.1.31). Genes: pgl (HGH92_14905, A0A847RRN2)
  6-phospho-D-glucono-1,5-lactone + H2O = 6-phospho-D-gluconate + H(+) [RHEA:12556]
Step 3 of 3: phosphogluconate dehydrogenase (NADP(+)-dependent, decarboxylating) (EC 1.1.1.44). Genes: gndA (HGH92_14895, A0A847RI68)
  6-phospho-D-gluconate + NADP(+) = D-ribulose 5-phosphate + CO2 + NADPH [RHEA:10116]
